Pathway: Oxidative phosphorylation - Aurantimicrobium photophilum
KEGG pathway aum00190
Organism: Aurantimicrobium photophilum (Prokaryotes > Bacteria > Actinomycetota > Aurantimicrobium)
Genes are placed on KEGG's reference pathway by orthology. The organism may not use every step.
Class: Metabolism > Energy metabolism

Reactions:
- Succinate + Quinone => Fumarate + Hydroquinone. Quinone + Succinate <=> Hydroquinone + Fumarate (R02164, EC 1.3.5.1). Catalysed by succinate dehydrogenase flavoprotein subunit: AURMO_00355; succinate dehydrogenase iron-sulfur subunit: AURMO_00354; succinate dehydrogenase cytochrome b subunit: AURMO_00357; succinate dehydrogenase membrane anchor subunit: AURMO_00356.

Other genes on the map:
- AURMO_01330: NADH dehydrogenase [K03885; EC 1.6.5.9]
- AURMO_00856: Arsenite oxidase subunit AioB precursor [K03890; EC 7.1.1.8]
- AURMO_00857: Cytochrome b6 [K03891; EC 7.1.1.8]
- AURMO_00855: Menaquinol-cytochrome c reductase cytochrome c subunit [K03889; EC 7.1.1.8]
- AURMO_00676: Protoheme IX farnesyltransferase [K02257; EC 2.5.1.141]
- AURMO_00859: Cytochrome c oxidase polypeptide 4 [K27109; EC 7.1.1.9]
- AURMO_00854: Cytochrome c oxidase subunit 3 [K02276; EC 7.1.1.9]
- AURMO_00860: Cytochrome c oxidase subunit 1 [K02274; EC 7.1.1.9]
- AURMO_00861: Cytochrome c oxidase subunit 2 precursor [K02275; EC 7.1.1.9]
- AURMO_00677: Heme A synthase [K02259; EC 1.17.99.9]
- AURMO_00555: Cytochrome bd ubiquinol oxidase subunit 1 [K00425; EC 7.1.1.7]
- AURMO_00556: Cytochrome bd-I ubiquinol oxidase subunit 2 [K00426; EC 7.1.1.7]
- AURMO_00476: ATP synthase subunit alpha [K02111; EC 7.1.2.2, 7.2.2.1]
- AURMO_00478: ATP synthase subunit beta [K02112; EC 7.1.2.2, 7.2.2.1]
- AURMO_00477: ATP synthase gamma chain [K02115]
- AURMO_00475: ATP synthase subunit delta [K02113]
- AURMO_00479: ATP synthase epsilon chain [K02114]
- AURMO_00472: ATP synthase subunit a [K02108]
- AURMO_00474: ATP synthase subunit b [K02109]
- AURMO_00473: ATP synthase subunit c [K02110]
- AURMO_00123: Inorganic pyrophosphatase [K01507; EC 3.6.1.1]
- AURMO_01445: Polyphosphate kinase [K00937; EC 2.7.4.1]
- AURMO_00098: Polyphosphate kinase 2 (PPK2) [K22468; EC 2.7.4.34]

Modules complete in this genome:
- Succinate dehydrogenase, prokaryotes (M00149)
- Cytochrome bc1 complex respiratory unit (M00151)
- Cytochrome c oxidase, prokaryotes (M00155)
- F-type ATPase, prokaryotes and chloroplasts (M00157)
